L-arginine biosynthesis in Salegentibacter flavus

Class: Amino-acid biosynthesis. Proteins placed by automatic annotation (unreviewed entries).

Sub-pathway: N(2)-acetyl-L-ornithine from L-glutamate
Step 2 of 4: acetylglutamate kinase (EC 2.7.2.8). Genes: argB (SAMN05660413_01770, A0A1I5AA04)
  N-acetyl-L-glutamate + ATP = N-acetyl-L-glutamyl 5-phosphate + ADP [RHEA:14629]
Step 3 of 4: N-acetyl-gamma-glutamyl-phosphate reductase (EC 1.2.1.38). Genes: argC (SAMN05660413_01774, A0A1I5AAB3)
  N-acetyl-L-glutamate 5-semialdehyde + phosphate + NADP(+) = N-acetyl-L-glutamyl 5-phosphate + NADPH + H(+) [RHEA:21588]

Sub-pathway: carbamoyl phosphate from bicarbonate
Step 1 of 1: carbamoyl-phosphate synthase (glutamine-hydrolyzing) (EC 6.3.5.5). Genes: carA (SAMN05660413_00274, A0A1I4XRZ1)
  hydrogencarbonate + L-glutamine + 2 ATP + H2O = carbamoyl phosphate + L-glutamate + 2 ADP + phosphate + 2 H(+) [RHEA:18633]
  L-glutamine + H2O = L-glutamate + NH4(+) [RHEA:15889]

Sub-pathway: L-arginine from L-ornithine and carbamoyl phosphate
Step 3 of 3: argininosuccinate lyase (EC 4.3.2.1). Genes: argH (SAMN05660413_01768, A0A1I5AA92)
  2-(N(omega)-L-arginino)succinate = fumarate + L-arginine [RHEA:24020]

Not placed at a step:
Member: N-succinylornithine carbamoyltransferase (EC 2.1.3.11). Genes: argF' (SAMN05660413_01771, A0A1I5AAB4)
  N(2)-succinyl-L-ornithine + carbamoyl phosphate = N(2)-succinyl-L-citrulline + phosphate + H(+) [RHEA:25884]
Other members. Genes: SAMN05660413_01775 (A0A1I5AA54)
